Organism: Pseudidiomarina salinarum. Proteins placed by automatic annotation (unreviewed entries).

Sub-pathway: XMP from IMP
Step 1 of 1: IMP dehydrogenase (EC 1.1.1.205). Genes: guaB (IDSA_10445, A0A094ITM0)
  IMP + NAD(+) + H2O = XMP + NADH + H(+) [RHEA:11708]

Pathway: XMP biosynthesis via de novo pathway (purine metabolism) in Pseudidiomarina salinarum.
